N-acetylneuraminate degradation in Bifidobacterium samirii

Class: Amino-sugar metabolism. Proteins placed by automatic annotation (unreviewed entries).

Sub-pathway: D-fructose 6-phosphate from N-acetylneuraminate
Step 5 of 5: glucosamine-6-phosphate deaminase (EC 3.5.99.6). Genes: nagB (D2E24_0845, A0A430FUW3)
  alpha-D-glucosamine 6-phosphate + H2O = beta-D-fructose 6-phosphate + NH4(+) [RHEA:12172]
